Organism: Aestuariibaculum sediminum. Proteins placed by automatic annotation (unreviewed entries).

Sub-pathway: dUMP from dCTP (dUTP route)
Step 2 of 2: dUTP diphosphatase (EC 3.6.1.23). Genes: dut (ICJ83_03420, A0A8J6QFI4)
  dUTP + H2O = dUMP + diphosphate + H(+) [RHEA:10248]

Pathway: dUMP biosynthesis (pyrimidine metabolism) in Aestuariibaculum sediminum.
